Root gravitropism

Organism: Vigna unguiculata
Source: Plant Reactome R-VUN-9928372; GO: gravitropism (GO:0009630)

Inferred computationally, by protein orthology, from the curated rice pathway; names of forms and residue numbers follow that pathway's proteins.

Part of: Gravitropism under normal or artificial gravity environments
Contains the pathways:
- Starch biosynthesis
- Gravity sensing and statolith sedimentation
- Polar auxin transport
- Root angle formation: elongation and curvature response

Genes (sub-pathways included) (66): Vigun01g001400.v1.2, Vigun01g015401.v1.2, Vigun01g105100.v1.2, Vigun01g114900.v1.2, Vigun01g131200.v1.2, Vigun01g171100.v1.2, Vigun01g204000.v1.2, Vigun01g204200.v1.2, Vigun02g120400.v1.2, Vigun02g179200.v1.2, Vigun03g015200.v1.2, Vigun03g040400.v1.2, Vigun03g145200.v1.2, Vigun03g194500.v1.2, Vigun03g389400.v1.2, Vigun03g446600.v1.2, Vigun03g448700.v1.2, Vigun03g448800.v1.2, Vigun04g050100.v1.2, Vigun04g053000.v1.2, Vigun05g041400.v1.2, Vigun05g045000.v1.2, Vigun05g056900.v1.2, Vigun05g100600.v1.2, Vigun06g001400.v1.2, Vigun06g044800.v1.2, Vigun06g053300.v1.2, Vigun06g100500.v1.2, Vigun06g107500.v1.2, Vigun06g162000.v1.2, Vigun06g163900.v1.2, Vigun06g237400.v1.2, Vigun07g033300.v1.2, Vigun07g047400.v1.2, Vigun07g132900.v1.2, Vigun07g144900.v1.2, Vigun07g163500.v1.2, Vigun07g164200.v1.2, Vigun07g185500.v1.2, Vigun07g188700.v1.2, Vigun07g201700.v1.2, Vigun07g231700.v1.2, Vigun07g259500.v1.2, Vigun08g013500.v1.2, Vigun08g014600.v1.2, Vigun08g085400.v1.2, Vigun08g196300.v1.2, Vigun08g214900.v1.2, Vigun08g215900.v1.2, Vigun09g031700.v1.2, Vigun09g031800.v1.2, Vigun09g041500.v1.2, Vigun09g055300.v1.2, Vigun09g131100.v1.2, Vigun09g144800.v1.2, Vigun09g148800.v1.2, Vigun09g178700.v1.2, Vigun09g247600.v1.2, Vigun09g260000.v1.2, Vigun09g266100.v1.2, Vigun10g043500.v1.2, Vigun10g151700.v1.2, Vigun11g019000.v1.2, Vigun11g134800.v1.2, Vigun11g148500.v1.2, Vigun11g176800.v1.2
Oryza sativa Japonica Group genes: CPK13, CPK5, RBOHE, RBOHF